Protein modification > lipidation > Cys-linked S-acylation > palmitoyl-protein thioesterase (PPT)
Glycine max, MapMan bin assignment (MapMan store resource 533)

Identifier: 18.3.3.8
Parent bin: Protein modification > lipidation > Cys-linked S-acylation

Genes assigned to this bin (8):
glyma.20g039100 glyma.11g036000 LOC100818013 glyma.18g253100 glyma.12g123900 glyma.04g105800 glyma.02g111200 LOC100809770
